A KEGG organism pathway
Organism: Helicobacter ailurogastricus (Prokaryotes > Bacteria > Campylobacterota > Helicobacter)
The steps and any description are KEGG's general ones. This genome's genes are matched to them by orthology.

Reaction sequence 1:
(1) L-Glutamate => 4-Aminobutanoate. L-Glutamate <=> 4-Aminobutanoate + CO2 (R00261, EC 4.1.1.15). Catalysed by glutamate decarboxylase: gadB (ASB7_06990).
(2) 4-Aminobutanoate <=> Succinate semialdehyde. 4-Aminobutanoate + 2-Oxoglutarate <=> Succinate semialdehyde + L-Glutamate (R01648, EC 2.6.1.19). Catalysed by 4-aminobutyrate aminotransferase: ASB7_03380.
(3) Succinate semialdehyde => Succinate. Succinate semialdehyde + NAD+ + H2O <=> Succinate + NADH + H+ (R00713, EC 1.2.1.16). Catalysed by succinate-semialdehyde dehydrogenase / glutarate-semialdehyde dehydrogenase: ASB7_03360. Alternatively: Succinate semialdehyde + NADP+ + H2O <=> Succinate + NADPH + H+ (R00714, EC 1.2.1.16, 1.2.1.79). Catalysed by succinate-semialdehyde dehydrogenase / glutarate-semialdehyde dehydrogenase: ASB7_03360.

Further reactions:
L-Glutamate <=> Ammonia + 2-Oxoglutarate. L-Glutamate + NADP+ + H2O <=> 2-Oxoglutarate + Ammonia + NADPH + H+ (R00248, EC 1.4.1.4). Catalysed by glutamate dehydrogenase (NADP+): ASB7_05140.
L-Glutamate => L-Glutamine. ATP + L-Glutamate + Ammonia <=> ADP + Orthophosphate + L-Glutamine (R00253, EC 6.3.1.2). Catalysed by glutamine synthetase: glnA (ASB7_03740).
L-Glutamine => Ammonia + L-Glutamate. L-Glutamine + H2O <=> L-Glutamate + Ammonia (R00256, EC 6.3.5.5). Catalysed by carbamoyl-phosphate synthase large subunit: carB (ASB7_14330); carbamoyl-phosphate synthase small subunit: carA (ASB7_04630).
L-Glutamine => Carbamoyl phosphate. 2 ATP + L-Glutamine + HCO3- + H2O <=> 2 ADP + Orthophosphate + L-Glutamate + Carbamoyl phosphate (R00575, EC 6.3.5.5). Catalysed by carbamoyl-phosphate synthase large subunit: carB; carbamoyl-phosphate synthase small subunit: carA.
L-Glutamine => D-Glucosamine 6-phosphate. L-Glutamine + D-Fructose 6-phosphate <=> L-Glutamate + D-Glucosamine 6-phosphate (R00768, EC 2.6.1.16). Catalysed by glutamine---fructose-6-phosphate transaminase (isomerizing): glmS (ASB7_12270).
(S)-1-Pyrroline-5-carboxylate <=> L-Glutamate. (S)-1-Pyrroline-5-carboxylate + NAD+ + 2 H2O <=> L-Glutamate + NADH + H+ (R00707, EC 1.2.1.88). Catalysed by RHH-type transcriptional regulator, proline utilization regulon repressor / proline dehydrogenase / delta 1-pyrroline-5-carboxylate dehydrogenase: ASB7_09130.
(S)-1-Pyrroline-5-carboxylate <=> L-Glutamate. (S)-1-Pyrroline-5-carboxylate + NADP+ + 2 H2O <=> L-Glutamate + NADPH + H+ (R00708, EC 1.2.1.88). Catalysed by RHH-type transcriptional regulator, proline utilization regulon repressor / proline dehydrogenase / delta 1-pyrroline-5-carboxylate dehydrogenase: ASB7_09130.
Pyruvate => L-Alanine. L-Alanine + NAD+ + H2O <=> Pyruvate + Ammonia + NADH + H+ (R00396, EC 1.4.1.1). Catalysed by alanine dehydrogenase: ASB7_05040.
L-Aspartate <=> Oxaloacetate. L-Aspartate + 2-Oxoglutarate <=> Oxaloacetate + L-Glutamate (R00355, EC 2.6.1.1). Catalysed by aspartate aminotransferase: ASB7_01860.
L-Asparagine => L-Aspartate. L-Asparagine + H2O <=> L-Aspartate + Ammonia (R00485, EC 3.5.1.1). Catalysed by L-asparaginase: ansA_1 (ASB7_05920), ansA_2 (ASB7_09560).
L-Aspartate => Fumarate. L-Aspartate <=> Fumarate + Ammonia (R00490, EC 4.3.1.1). Catalysed by aspartate ammonia-lyase: aspA (ASB7_01890).
L-Aspartate => N6-(1,2-Dicarboxyethyl)-AMP. GTP + IMP + L-Aspartate <=> GDP + Orthophosphate + N6-(1,2-Dicarboxyethyl)-AMP (R01135, EC 6.3.4.4). Catalysed by adenylosuccinate synthase: purA (ASB7_11180).
N6-(1,2-Dicarboxyethyl)-AMP => Fumarate. N6-(1,2-Dicarboxyethyl)-AMP <=> Fumarate + AMP (R01083, EC 4.3.2.2). Catalysed by adenylosuccinate lyase: ASB7_01040.
L-Aspartate => N-Carbamoyl-L-aspartate. Carbamoyl phosphate + L-Aspartate <=> Orthophosphate + N-Carbamoyl-L-aspartate (R01397, EC 2.1.3.2). Catalysed by aspartate carbamoyltransferase catalytic subunit: pyrB (ASB7_13020).

Name of this pathway: Alanine, aspartate and glutamate metabolism - Helicobacter ailurogastricus
KEGG pathway hail00250
Class: Metabolism > Amino acid metabolism

Modules complete in this genome:
GABA (gamma-Aminobutyrate) shunt (M00027)
